2666100.4 (emmamglass/PATHGENN): Valine, leucine and isoleucine biosynthesis
Organism: Neisseria brasiliensis
17 reactions and 11 genes.
The model file names no subsystems; reactions are grouped by the subsystem or pathway that their identifiers have in BiGG, VMH, KEGG or MetaCyc, so a group may be only a fragment of its pathway.
Identifiers like lhk:LHK_02491 are KEGG genes, often of other species, which seem to stand in for this genome's matching genes.

1. Valine--Pyruvate Aminotransferase, EC 2.6.1.66
   L-Valine + Pyruvate <-> 3-Methyl-2-oxobutanoate + L-Alanine  (cytosol)
   Genes: lhk:LHK_02491 or nbl:GJV52_12915

2. 2-Isopropylmalate Synthase, EC 2.3.3.13, 4.1.3.12
   H2O + Acetyl-CoA + 3-Methyl-2-oxobutanoate -> CoA + H+ + 2-Isopropylmalate  (cytosol)
   Genes: nbl:GJV52_11220

3. Isopropylmalate Isomerase, EC 4.2.1.33
   2-Isopropylmalate <-> 2-Isopropylmaleate + H2O  (cytosol)
   Genes: nbl:GJV52_10135 or nbl:GJV52_10120

4. Isopropylmalate Isomerase, EC 4.2.1.33
   3-Isopropylmalate <-> H2O + 2-Isopropylmaleate  (cytosol)
   Genes: nbl:GJV52_10135 or nbl:GJV52_10120

5. (R)-2-Methylmalate Hydro-Lyase, EC 4.2.1.35
   D-Citramalate <-> H2O + Citraconate  (cytosol)
   Genes: nbl:GJV52_10135 or nbl:GJV52_10120

6. 2-methylmaleate hydratase
   Citraconate + H2O <-> D-erythro-3-Methylmalate  (cytosol)
   Genes: nbl:GJV52_10135 or nbl:GJV52_10120

7. (2R,3S)-3-methylmalate:NAD+ oxidoreductase, EC 1.1.1.85
   NAD + D-erythro-3-Methylmalate -> 2-Oxobutyrate + NADH + CO2  (cytosol)
   Genes: nbl:GJV52_10100

8. Acetolactate Synthase, EC 2.2.1.6
   Pyruvate + H+ + 2-Oxobutyrate <-> CO2 + 2-Aceto-2-hydroxybutanoate  (cytosol)
   Genes: nbl:GJV52_02255 or nbl:GJV52_02250 or rub:GBA63_11955

9. (S)-2-Aceto-2-hydroxybutanoate:NADP+ oxidoreductase (isomerizing), EC 1.1.1.86, 5.4.99.3
   2-Aceto-2-hydroxybutanoate <-> (R)-3-Hydroxy-3-methyl-2-oxopentanoate  (cytosol)
   Genes: nbl:GJV52_02240

10. (R)-2,3-Dihydroxy-3-methylpentanoate:NADP+ oxidoreductase, EC 1.1.1.86
   NADP + 2,3-Dihydroxy-3-methylvalerate <-> NADPH + H+ + (R)-3-Hydroxy-3-methyl-2-oxopentanoate  (cytosol)
   Genes: nbl:GJV52_02240

11. (2R,3S)-3-isopropylmalate:NAD+ oxidoreductase, EC 1.1.1.85
   NAD + 3-Isopropylmalate <-> 2-isopropyl-3-oxosuccinate + NADH + H+  (cytosol)
   Genes: nbl:GJV52_10100

12. Dihydroxy-Acid Dehydratase, EC 4.2.1.9
   2,3-Dihydroxy-3-methylvalerate -> 3MOP + H2O  (cytosol)
   Genes: nbl:GJV52_12175

13. (S)-2-acetolactate pyruvate-lyase (carboxylating), EC 2.2.1.6, 4.1.3.18
   2 Pyruvate + H+ -> CO2 + (2S)-2-hydroxy-2-methyl-3-oxobutanoate  (cytosol)
   Genes: nbl:GJV52_02255 or nbl:GJV52_02250 or rub:GBA63_11955

14. (R)-2,3-Dihydroxy-3-methylbutanoate:NADP+ oxidoreductase (isomerizing), EC 1.1.1.86
   NADPH + H+ + (2S)-2-hydroxy-2-methyl-3-oxobutanoate <-> NADP + (2R)-2,3-dihydroxy-3-methylbutanoate  (cytosol)
   Genes: nbl:GJV52_02240

15. (R)-2,3-Dihydroxy-3-methylbutanoate hydro-lyase, EC 4.2.1.9
   (2R)-2,3-dihydroxy-3-methylbutanoate -> H2O + 3-Methyl-2-oxobutanoate  (cytosol)
   Genes: nbl:GJV52_12175

16. (S)-2-Acetolactate methylmutase, EC 1.1.1.86, 5.4.99.3
   (2S)-2-hydroxy-2-methyl-3-oxobutanoate <-> 2-Oxo-3-hydroxyisovalerate  (cytosol)
   Genes: nbl:GJV52_02240

17. (R)-2,3-Dihydroxy-3-methylbutanoate:NADP+ oxidoreductase, EC 1.1.1.86
   NADP + 2,3-Dihydroxy-isovalerate <-> NADPH + H+ + 2-Oxo-3-hydroxyisovalerate  (cytosol)
   Genes: nbl:GJV52_02240

Genes: lhk:LHK_02491, nbl:GJV52_12915, nbl:GJV52_10135, nbl:GJV52_10120, nbl:GJV52_10100, nbl:GJV52_12175, nbl:GJV52_02255, nbl:GJV52_02250, rub:GBA63_11955, nbl:GJV52_02240, nbl:GJV52_11220